Acetyl-CoA biosynthesis in Rodentibacter myodis

Class: Metabolic intermediate biosynthesis. Proteins placed by automatic annotation (unreviewed entries).

Sub-pathway: acetyl-CoA from acetate
Step 1 of 2: acetate kinase (EC 2.7.2.1). Genes: ackA (BKL49_06140, A0A1V3JQ63)
  acetate + ATP = acetyl phosphate + ADP [RHEA:11352]
Step 2 of 2: phosphate acetyltransferase (EC 2.3.1.8). Genes: BKL49_06135 (A0A1V3JR02)
  acetyl-CoA + phosphate = acetyl phosphate + CoA [RHEA:19521]
